A KEGG organism pathway
Organism: Pseudodesulfovibrio sediminis (Prokaryotes > Bacteria > Thermodesulfobacteriota > Pseudodesulfovibrio)
Genes are placed on KEGG's reference pathway by orthology. The organism may not use every step.

## Reactions
- L-Tyrosine <=> 3-(4-Hydroxyphenyl)pyruvate. L-Tyrosine + 2-Oxoglutarate <=> 3-(4-Hydroxyphenyl)pyruvate + L-Glutamate (R00734, EC 2.6.1.1, 2.6.1.9). Catalysed by aspartate aminotransferase: aspB (PSDVSF_18520); histidinol-phosphate aminotransferase: hisC (PSDVSF_19860); aspartate aminotransferase: PSDVSF_17240.
- 3-(4-Hydroxyphenyl)pyruvate <=> 2-Hydroxy-3-(4-hydroxyphenyl)propenoate (R03342, EC 5.3.2.1). Catalysed by phenylpyruvate tautomerase: PSDVSF_09710.
- Succinate semialdehyde => Succinate. Succinate semialdehyde + NAD+ + H2O <=> Succinate + NADH + H+ (R00713, EC 1.2.1.16). Catalysed by succinate-semialdehyde dehydrogenase / glutarate-semialdehyde dehydrogenase: PSDVSF_13040.
- Succinate semialdehyde => Succinate. Succinate semialdehyde + NADP+ + H2O <=> Succinate + NADPH + H+ (R00714, EC 1.2.1.16, 1.2.1.79). Catalysed by succinate-semialdehyde dehydrogenase / glutarate-semialdehyde dehydrogenase: PSDVSF_13040.
- 3,4-Dihydroxyphenylethyleneglycol <=> 3,4-Dihydroxymandelaldehyde. 3,4-Dihydroxyphenylethyleneglycol + NAD+ <=> 3,4-Dihydroxymandelaldehyde + NADH + H+ (R04880, EC 1.1.1.1). Catalysed by alcohol dehydrogenase: PSDVSF_06260, PSDVSF_30280; alcohol dehydrogenase: PSDVSF_24880, PSDVSF_30250.

The pathway described above: Tyrosine metabolism - Pseudodesulfovibrio sediminis
KEGG pathway psef00350
Class: Metabolism > Amino acid metabolism
